Cell cycle organisation > germline development > male germ cell division > transcription factor (DUO1)
Brassica oleracea, MapMan bin assignment (PLAZA 5.0)

Identifier: 13.7.1.1
Parent bin: Cell cycle organisation > germline development > male germ cell division

Genes assigned to this bin (2):
- BolC8t51135H
- BolC6t37845H
